# Polyketide sugar unit biosynthesis - Devosia oryziradicis
KEGG pathway doy00523
Organism: Devosia oryziradicis (Prokaryotes > Bacteria > Alphaproteobacteria > Devosia)
Genes are placed on KEGG's reference pathway by orthology. The organism may not use every step.
Class: Metabolism > Metabolism of terpenoids and polyketides

dTDP-L-Rha biosynthesis, Glc-1P => dTDP-L-Rha (module M00793, complete in this genome):
(1) D-Glucose 1-phosphate => dTDP-glucose. dTTP + D-Glucose 1-phosphate <=> Diphosphate + dTDP-glucose (R02328, EC 2.7.7.24). Catalysed by glucose-1-phosphate thymidylyltransferase: rfbA (JI749_13915).
(2) dTDP-glucose => dTDP-4-oxo-6-deoxy-D-glucose. dTDP-glucose <=> dTDP-4-oxo-6-deoxy-D-glucose + H2O (R06513, EC 4.2.1.46). Catalysed by dTDP-glucose 4,6-dehydratase: rfbB (JI749_13925).
(3) dTDP-4-oxo-6-deoxy-D-glucose <=> dTDP-4-dehydro-beta-L-rhamnose (R06514, EC 5.1.3.13). Catalysed by dTDP-4-dehydrorhamnose 3,5-epimerase: rfbC (JI749_13930).
(4) dTDP-4-dehydro-beta-L-rhamnose => dTDP-L-rhamnose. dTDP-L-rhamnose + NADP+ <=> dTDP-4-dehydro-beta-L-rhamnose + NADPH + H+ (R02777, EC 1.1.1.133). Catalysed by dTDP-4-dehydrorhamnose reductase: rfbD (JI749_13920).

Modules complete in this genome:
* dTDP-L-Rha biosynthesis, Glc-1P => dTDP-L-Rha (M00793)
